7-cyano-7-deazaguanine biosynthesis in Paenibacillus silvestris

Class: Purine metabolism. Proteins placed by automatic annotation (unreviewed entries).

Member: 6-carboxytetrahydropterin synthase (EC 4.1.2.50). Genes: queD (GQF01_24365, A0A6L8V4M9)
  7,8-dihydroneopterin 3'-triphosphate + H2O = 6-carboxy-5,6,7,8-tetrahydropterin + triphosphate + acetaldehyde + 2 H(+) [RHEA:27966]
Member: 7-carboxy-7-deazaguanine synthase (EC 4.3.99.3). Genes: queE (GQF01_24370, A0A6L8V6L5)
  6-carboxy-5,6,7,8-tetrahydropterin + H(+) = 7-carboxy-7-carbaguanine + NH4(+) [RHEA:27974]
Member: 7-cyano-7-deazaguanine synthase (EC 6.3.4.20). Genes: queC (GQF01_24375, A0A6L8V4P3)
  7-carboxy-7-carbaguanine + NH4(+) + 2 ATP = 7-cyano-7-carbaguanine + 2 AMP + 2 diphosphate + 2 H(+) [RHEA:27982]
